Organism: Batrachochytrium dendrobatidis JAM81. Proteins placed by automatic annotation (unreviewed entries).

Sub-pathway: protein N(6)-(lipoyl)lysine from octanoyl-[acyl-carrier-protein]
Step 2 of 2: lipoyl synthase (EC 2.8.1.8). Genes: BATDEDRAFT_13027 (F4P802)
  [[Fe-S] cluster scaffold protein carrying a second [4Fe-4S](2+) cluster] + N(6)-octanoyl-L-lysyl-[protein] + 2 oxidized [2Fe-2S]-[ferredoxin] + 2 S-adenosyl-L-methionine + 4 H(+) = [[Fe-S] cluster scaffold protein] + N(6)-[(R)-dihydrolipoyl]-L-lysyl-[protein] + 4 Fe(3+) + 2 hydrogen sulfide + 2 5'-deoxyadenosine + 2 L-methionine + 2 reduced [2Fe-2S]-[ferredoxin] [RHEA:16585]

Not placed at a step:
Other members. Genes: BATDEDRAFT_5653 (F4NTZ2)

Pathway: protein lipoylation via endogenous pathway (protein modification) in Batrachochytrium dendrobatidis JAM81.
